Organism: Solanum tuberosum
Source: MapMan bin assignment (PLAZA 5.0)

Genes assigned to this bin (5):
LOC102582613, LOC102584002, LOC102584302, LOC102587538, LOC102591942

MapMan bin: Protein homeostasis > ubiquitin-proteasome system > ubiquitin-fold protein conjugation > MUB conjugation > ubiquitin-fold protein (MUB)
Identifier: 19.2.2.5.1
Parent bin: Protein homeostasis > ubiquitin-proteasome system > ubiquitin-fold protein conjugation > MUB conjugation
